Phosphatidylinositol signaling system - Drosophila serrata
KEGG pathway dsr04070
Organism: Drosophila serrata (Eukaryotes > Animals > Insects > Diptera)
The steps and any description are KEGG's general ones. This genome's genes are matched to them by orthology.
Class: Environmental Information Processing > Signal transduction

[Reactions]
- 1D-myo-Inositol 3-phosphate => myo-Inositol. 1D-myo-Inositol 3-phosphate + H2O <=> myo-Inositol + Orthophosphate (R01187, EC 3.1.3.25). Catalysed by myo-inositol-1(or 4)-monophosphatase: 110189859, 110189860, 110189861, 110189862, 110190295, 110190296.
- myo-Inositol + CDP-diacylglycerol => 1-Phosphatidyl-D-myo-inositol. CDP-diacylglycerol + myo-Inositol <=> CMP + 1-Phosphatidyl-D-myo-inositol (R01802, EC 2.7.8.11). Catalysed by CDP-diacylglycerol--inositol 3-phosphatidyltransferase: Pis (110187083).
- 1-Phosphatidyl-D-myo-inositol => 1,2-Diacyl-sn-glycerol + Inositol 1-phosphate. 1-Phosphatidyl-D-myo-inositol + H2O <=> Inositol 1-phosphate + 1,2-Diacyl-sn-glycerol (R03332, EC 3.1.4.11). Catalysed by phosphatidylinositol phospholipase C, gamma-1: sl (110181712); phosphatidylinositol phospholipase C, beta: norpA (110181675), Plc21C (110187592).
- Inositol 1-phosphate => myo-Inositol. Inositol 1-phosphate + H2O <=> myo-Inositol + Orthophosphate (R01185, EC 3.1.3.25). Catalysed by myo-inositol-1(or 4)-monophosphatase: 110189859, 110189860, 110189861, 110189862, 110190295, 110190296.
- 1,2-Diacyl-sn-glycerol => Phosphatidate. ATP + 1,2-Diacyl-sn-glycerol <=> ADP + Phosphatidate (R02240, EC 2.7.1.107). Catalysed by diacylglycerol kinase (ATP): rdgA (110182105), Dgkepsilon (110182204), Dgk (110182957), 110185683, 110191445.
- Phosphatidate => CDP-diacylglycerol. CTP + Phosphatidate <=> Diphosphate + CDP-diacylglycerol (R01799, EC 2.7.7.41). Catalysed by phosphatidate cytidylyltransferase: Cds (110189084).
- 1-Phosphatidyl-D-myo-inositol => 1-Phosphatidyl-1D-myo-inositol 4-phosphate. ATP + 1-Phosphatidyl-D-myo-inositol <=> ADP + 1-Phosphatidyl-1D-myo-inositol 4-phosphate (R03361, EC 2.7.1.67). Catalysed by phosphatidylinositol 4-kinase A: Pi4KIIIalpha (110182586); phosphatidylinositol 4-kinase type 2: Pi4KIIalpha (110177266); phosphatidylinositol 4-kinase B: fwd (110178788).
- 1-Phosphatidyl-1D-myo-inositol 4-phosphate => 1-Phosphatidyl-D-myo-inositol 4,5-bisphosphate. ATP + 1-Phosphatidyl-1D-myo-inositol 4-phosphate <=> ADP + 1-Phosphatidyl-D-myo-inositol 4,5-bisphosphate (R03469, EC 2.7.1.68). Catalysed by 1-phosphatidylinositol-4-phosphate 5-kinase: PIP5K59B (110176561), sktl (110182970).
- 1-Phosphatidyl-D-myo-inositol 4,5-bisphosphate => D-myo-Inositol 1,4,5-trisphosphate + 1,2-Diacyl-sn-glycerol. 1-Phosphatidyl-D-myo-inositol 4,5-bisphosphate + H2O <=> D-myo-Inositol 1,4,5-trisphosphate + 1,2-Diacyl-sn-glycerol (R03435, EC 3.1.4.11). Catalysed by phosphatidylinositol phospholipase C, gamma-1: sl; phosphatidylinositol phospholipase C, beta: norpA, Plc21C.
- D-myo-Inositol 1,4,5-trisphosphate => 1D-myo-Inositol 1,4-bisphosphate. D-myo-Inositol 1,4,5-trisphosphate + H2O <=> 1D-myo-Inositol 1,4-bisphosphate + Orthophosphate (R03394, EC 3.1.3.56). Catalysed by inositol polyphosphate 5-phosphatase INPP5A: 5PtaseI (110190986).
- 1D-myo-Inositol 1,4-bisphosphate => myo-Inositol 4-phosphate. 1D-myo-Inositol 1,3,4-trisphosphate + H2O <=> D-myo-Inositol 3,4-bisphosphate + Orthophosphate (R03427, EC 3.1.3.57). Catalysed by inositol polyphosphate 1-phosphatase: Ipp (110186462).
- myo-Inositol 4-phosphate => myo-Inositol. myo-Inositol 4-phosphate + H2O <=> myo-Inositol + Orthophosphate (R01186, EC 3.1.3.25). Catalysed by myo-inositol-1(or 4)-monophosphatase: 110189859, 110189860, 110189861, 110189862, 110190295, 110190296.
- D-myo-Inositol 1,4,5-trisphosphate => 1D-myo-Inositol 1,3,4,5-tetrakisphosphate. ATP + D-myo-Inositol 1,4,5-trisphosphate <=> ADP + 1D-myo-Inositol 1,3,4,5-tetrakisphosphate (R03433, EC 2.7.1.127). Catalysed by 1D-myo-inositol-triphosphate 3-kinase: IP3K1 (110177878), IP3K2 (110182551).
- 1D-myo-Inositol 1,3,4,5-tetrakisphosphate => 1D-myo-Inositol 1,3,4-trisphosphate. 1D-myo-Inositol 1,3,4,5-tetrakisphosphate + H2O <=> 1D-myo-Inositol 1,3,4-trisphosphate + Orthophosphate (R03430, EC 3.1.3.56). Catalysed by inositol polyphosphate 5-phosphatase INPP5A: 5PtaseI.
- 1D-myo-Inositol 1,3,4-trisphosphate => D-myo-Inositol 3,4-bisphosphate. 1D-myo-Inositol 1,4-bisphosphate + H2O <=> myo-Inositol 4-phosphate + Orthophosphate (R03393, EC 3.1.3.57). Catalysed by inositol polyphosphate 1-phosphatase: Ipp.
- 1D-myo-Inositol 1,3,4,6-tetrakisphosphate => 1D-myo-Inositol 1,3,4,5,6-pentakisphosphate. ATP + 1D-myo-Inositol 1,3,4,6-tetrakisphosphate <=> ADP + 1D-myo-Inositol 1,3,4,5,6-pentakisphosphate (R03478, EC 2.7.1.140). Catalysed by inositol-polyphosphate multikinase: Ipk2 (110178181).
- 1D-myo-Inositol 1,3,4,5,6-pentakisphosphate => Phytic acid. Phytic acid + ADP <=> 1D-myo-Inositol 1,3,4,5,6-pentakisphosphate + ATP (R05202, EC 2.7.1.158). Catalysed by inositol-pentakisphosphate 2-kinase: Ipk1 (110182995).
- Phytic acid => 1-Diphosinositol pentakisphosphate. ATP + Phytic acid <=> ADP + 1-Diphosinositol pentakisphosphate (R05799, EC 2.7.4.24). Catalysed by inositol-hexakisphosphate/diphosphoinositol-pentakisphosphate 1-kinase: l(1)G0196 (110180373), 110188641.
- 1-Diphosinositol pentakisphosphate => 1D-myo-Inositol 1,5-bis(diphosphate) 2,3,4,6-tetrakisphosphate. ATP + 1-Diphosinositol pentakisphosphate <=> ADP + 1D-myo-Inositol 1,5-bis(diphosphate) 2,3,4,6-tetrakisphosphate (R10548, EC 2.7.4.21). Catalysed by inositol-hexakisphosphate 5-kinase: Ip6k (110177933).
- Phytic acid => 5-PP-InsP5. ATP + Phytic acid <=> ADP + 5-PP-InsP5 (R09087, EC 2.7.4.21). Catalysed by inositol-hexakisphosphate 5-kinase: Ip6k.
- 5-PP-InsP5 => 1D-myo-Inositol 1,5-bis(diphosphate) 2,3,4,6-tetrakisphosphate. ATP + 5-PP-InsP5 <=> ADP + 1D-myo-Inositol 1,5-bis(diphosphate) 2,3,4,6-tetrakisphosphate (R08964, EC 2.7.4.24). Catalysed by inositol-hexakisphosphate/diphosphoinositol-pentakisphosphate 1-kinase: l(1)G0196, 110188641.
- 1D-myo-Inositol 1,3,4-trisphosphate => D-myo-Inositol 1,3-bisphosphate. 1D-myo-Inositol 1,3,4-trisphosphate + H2O <=> D-myo-Inositol 1,3-bisphosphate + Orthophosphate (R10950, EC 3.1.3.66). Catalysed by inositol polyphosphate-4-phosphatase: 110180629.
- 1D-myo-Inositol 1,3,4,5-tetrakisphosphate => 1D-myo-Inositol 1,3,4,5,6-pentakisphosphate. ATP + 1D-myo-Inositol 1,3,4,5-tetrakisphosphate <=> ADP + 1D-myo-Inositol 1,3,4,5,6-pentakisphosphate (R10953, EC 2.7.1.151). Catalysed by inositol-polyphosphate multikinase: Ipk2.
- D-myo-Inositol 1,4,5-trisphosphate => 1D-myo-Inositol 1,4,5,6-tetrakisphosphate. ATP + D-myo-Inositol 1,4,5-trisphosphate <=> ADP + 1D-myo-Inositol 1,4,5,6-tetrakisphosphate (R05800, EC 2.7.1.151). Catalysed by inositol-polyphosphate multikinase: Ipk2.
- 1D-myo-Inositol 1,4,5,6-tetrakisphosphate => 1D-myo-Inositol 1,3,4,5,6-pentakisphosphate. ATP + 1D-myo-Inositol 1,4,5,6-tetrakisphosphate <=> ADP + 1D-myo-Inositol 1,3,4,5,6-pentakisphosphate (R05801, EC 2.7.1.151). Catalysed by inositol-polyphosphate multikinase: Ipk2.
- 1-Phosphatidyl-D-myo-inositol 4,5-bisphosphate => 1-Phosphatidyl-1D-myo-inositol 4-phosphate. 1-Phosphatidyl-D-myo-inositol 4,5-bisphosphate + H2O <=> 1-Phosphatidyl-1D-myo-inositol 4-phosphate + Orthophosphate (R04404, EC 3.1.3.36). Catalysed by inositol polyphosphate 5-phosphatase INPP5B/F: Ocrl (110181538); inositol polyphosphate 5-phosphatase INPP5E: INPP5E (110179966); synaptojanin: Synj (110177752).
- 1-Phosphatidyl-1D-myo-inositol 4-phosphate => 1-Phosphatidyl-1D-myo-inositol 3,4-bisphosphate. ATP + 1-Phosphatidyl-1D-myo-inositol 4-phosphate <=> ADP + 1-Phosphatidyl-1D-myo-inositol 3,4-bisphosphate (R05795, EC 2.7.1.154). Catalysed by phosphatidylinositol-4-phosphate 3-kinase: Pi3K68D (110179005); phosphoinositide-3-kinase regulatory subunit alpha/beta/delta: Pi3K21B (110187562).
- 1-Phosphatidyl-1D-myo-inositol 3,4-bisphosphate => 1-Phosphatidyl-1D-myo-inositol 3-phosphate. D-myo-Inositol 3,4-bisphosphate + H2O <=> 1D-myo-Inositol 3-phosphate + Orthophosphate (R04372, EC 3.1.3.66). Catalysed by inositol polyphosphate-4-phosphatase: 110180629.
- 1-Phosphatidyl-1D-myo-inositol 3-phosphate => 1-Phosphatidyl-D-myo-inositol. 1-Phosphatidyl-1D-myo-inositol 3-phosphate + H2O <=> 1-Phosphatidyl-D-myo-inositol + Orthophosphate (R03363, EC 3.1.3.67). Catalysed by phosphatidylinositol-3,4,5-trisphosphate 3-phosphatase and dual-specificity protein phosphatase PTEN: Pten (110183295).
- 1-Phosphatidyl-D-myo-inositol => 1-Phosphatidyl-1D-myo-inositol 3-phosphate. ATP + 1-Phosphatidyl-D-myo-inositol <=> ADP + 1-Phosphatidyl-1D-myo-inositol 3-phosphate (R03362, EC 2.7.1.137, 2.7.1.154). Catalysed by phosphatidylinositol 3-kinase: Pi3K59F (110181124); phosphatidylinositol-4-phosphate 3-kinase: Pi3K68D; phosphoinositide-3-kinase regulatory subunit alpha/beta/delta: Pi3K21B.
- 1-Phosphatidyl-1D-myo-inositol 3-phosphate => 1-Phosphatidyl-1D-myo-inositol 3,5-bisphosphate. ATP + 1-Phosphatidyl-1D-myo-inositol 3-phosphate <=> ADP + 1-Phosphatidyl-1D-myo-inositol 3,5-bisphosphate (R05802, EC 2.7.1.150). Catalysed by 1-phosphatidylinositol-3-phosphate 5-kinase: fab1 (110177929).
- 1-Phosphatidyl-1D-myo-inositol 3,5-bisphosphate => 1-Phosphatidyl-1D-myo-inositol 5-phosphate. 1-Phosphatidyl-1D-myo-inositol 3,5-bisphosphate + H2O <=> 1-Phosphatidyl-1D-myo-inositol 5-phosphate + Orthophosphate (R10928, EC 3.1.3.95). Catalysed by myotubularin-related protein 1/2: mtm (110185739); myotubularin-related protein 3/4: 110184248; myotubularin-related protein 6/7/8: Mtmr6 (110178446); myotubularin-related protein 14: 110176787, EDTP (110189297).
- 1-Phosphatidyl-1D-myo-inositol 5-phosphate => 1-Phosphatidyl-D-myo-inositol 4,5-bisphosphate. ATP + 1-Phosphatidyl-1D-myo-inositol 5-phosphate <=> ADP + 1-Phosphatidyl-D-myo-inositol 4,5-bisphosphate (R05803, EC 2.7.1.149). Catalysed by 1-phosphatidylinositol-5-phosphate 4-kinase: PIP4K (110184523).
- 1-Phosphatidyl-D-myo-inositol 4,5-bisphosphate => Phosphatidylinositol-3,4,5-trisphosphate. ATP + 1-Phosphatidyl-D-myo-inositol 4,5-bisphosphate <=> ADP + Phosphatidylinositol-3,4,5-trisphosphate (R04545, EC 2.7.1.153). Catalysed by phosphatidylinositol-4,5-bisphosphate 3-kinase catalytic subunit alpha/beta/delta: Pi3K92E (110177240); phosphoinositide-3-kinase regulatory subunit alpha/beta/delta: Pi3K21B.
- Phosphatidylinositol-3,4,5-trisphosphate => 1-Phosphatidyl-D-myo-inositol 4,5-bisphosphate. Phosphatidylinositol-3,4,5-trisphosphate + H2O <=> 1-Phosphatidyl-D-myo-inositol 4,5-bisphosphate + Orthophosphate (R04513, EC 3.1.3.67). Catalysed by phosphatidylinositol-3,4,5-trisphosphate 3-phosphatase and dual-specificity protein phosphatase PTEN: Pten.
- 1-Phosphatidyl-D-myo-inositol 4,5-bisphosphate => 1-Phosphatidyl-1D-myo-inositol 5-phosphate. 1-Phosphatidyl-D-myo-inositol 4,5-bisphosphate + H2O <=> 1-Phosphatidyl-1D-myo-inositol 5-phosphate + Orthophosphate (R08981, EC 3.1.3.78). Catalysed by phosphatidylinositol-4,5-bisphosphate 4-phosphatase: 110190635.
- Phosphatidylinositol-3,4,5-trisphosphate => 1-Phosphatidyl-1D-myo-inositol 3,4-bisphosphate. Phosphatidylinositol-3,4,5-trisphosphate + H2O <=> 1-Phosphatidyl-1D-myo-inositol 3,4-bisphosphate + Orthophosphate (R09827, EC 3.1.3.36). Catalysed by inositol polyphosphate 5-phosphatase INPP5B/F: Ocrl; inositol polyphosphate 5-phosphatase INPP5E: INPP5E; synaptojanin: Synj.
- 1-Phosphatidyl-1D-myo-inositol 4-phosphate => 1,2-Diacyl-sn-glycerol + 1D-myo-Inositol 1,4-bisphosphate. 1-Phosphatidyl-1D-myo-inositol 4-phosphate + H2O <=> 1D-myo-Inositol 1,4-bisphosphate + 1,2-Diacyl-sn-glycerol (R10952, EC 3.1.4.11). Catalysed by phosphatidylinositol phospholipase C, gamma-1: sl; phosphatidylinositol phospholipase C, beta: norpA, Plc21C.
- 1-Phosphatidyl-1D-myo-inositol 4-phosphate => 1-Phosphatidyl-D-myo-inositol. 1-Phosphatidyl-1D-myo-inositol 4-phosphate + H2O <=> 1-Phosphatidyl-D-myo-inositol + Orthophosphate (R11680, EC 3.1.3.-). Catalysed by phosphatidylinositol 4-phosphatase: Sac1 (110187132); phosphatidylinositol 4-phosphatase: sp3 (110188428).
- 1-Phosphatidyl-D-myo-inositol => 1-Phosphatidyl-1D-myo-inositol 5-phosphate. ATP + 1-Phosphatidyl-D-myo-inositol <=> ADP + 1-Phosphatidyl-1D-myo-inositol 5-phosphate (R10951, EC 2.7.1.150). Catalysed by 1-phosphatidylinositol-3-phosphate 5-kinase: fab1.

[Other genes on the map]
- 110182535: putative inositol monophosphatase 3 [K15759; EC 3.1.3.7]
- Itpr (110177231): inositol 1,4,5-trisphosphate receptor isoform X1 [K04958]
- Pkc53E (110191400): LOW QUALITY PROTEIN: protein kinase C, brain isozyme [K02677; EC 2.7.11.13]
- inaC (110179095): LOW QUALITY PROTEIN: protein kinase C, eye isozyme [K19662; EC 2.7.11.13]
- 110177157: calmodulin-like protein 4 [K02183]
- Cam (110178290): calmodulin isoform X1 [K02183]
- 110182949: calmodulin-A [K02183]
- azot (110182950): neo-calmodulin [K02183]
- 110182951: calmodulin [K02183]
- Eip63F-1 (110183663): calcium-binding protein E63-1 isoform X1 [K02183]
- 110184078: calmodulin-2 [K02183]
- 110186299: calmodulin-like [K02183]
- 110186901: calmodulin [K02183]
- 110186902: calmodulin-beta [K02183]
- Acam (110186903): calmodulin-related protein 97A [K02183]
- TpnC25D (110187401): troponin C [K02183]
- TpnC73F (110189994): troponin C [K02183]
